Organism: Butyrivibrio proteoclasticus. Proteins placed by automatic annotation (unreviewed entries).

Member: mannonate dehydratase (EC 4.2.1.8). Genes: uxuA (SAMN04487928_10897, A0A1I5TC05)
  D-mannonate = 2-dehydro-3-deoxy-D-gluconate + H2O [RHEA:20097]
Member: glucuronate isomerase (EC 5.3.1.12). Genes: uxaC (SAMN04487928_12346, A0A1I5WKY1)
  aldehydo-D-galacturonate = keto-D-tagaturonate [RHEA:27702]
  D-glucuronate = D-fructuronate [RHEA:13049]

Pathway: pentose and glucuronate interconversion (carbohydrate metabolism) in Butyrivibrio proteoclasticus.
